One subsystem of AGORA2 Enterococcus gilvus ATCC BAA 350, a genome-scale metabolic model of Enterococcus gilvus ATCC BAA 350, version 2.01: 12 reactions and 23 genes.

reaction | equation | compartment | EC | gene rule | PMID
D-Fructose 1-Phosphate D-Glyceraldehyde-3-Phosphate-Lyase | D-Fructose 1-phosphate <=> Dihydroxyacetone phosphate + D-Glyceraldehyde | cytosol | 4.1.2.13 | UKC_RS17775 or UKC_RS03735 or UKC_RS17960 or UKC_RS14075 | -
Rhamnulose-1-phosphate aldolase | L-Rhamnulose 1-phosphate <=> Dihydroxyacetone phosphate + (S)-lactaldehyde | cytosol | 4.1.2.19 | UKC_RS19685 or UKC_RS20515 | -
Hexokinase (D-Fructose:ATP) | ATP + D-Fructose => ADP + D-Fructose 6-phosphate + H+ | cytosol | 2.7.1.1, 2.7.1.4 | UKC_RS01325 or UKC_RS18095 or UKC_RS17670 | -
D-Fructose-6-phosphate D-erythrose-4-phosphate-lyase | D-Fructose 6-phosphate + phosphate => Acetyl phosphate + D-Erythrose 4-phosphate + H2O | cytosol | 4.1.2.22 | UKC_RS14925 | -
mannitol-1-phosphate 5-dehydrogenase | D-Mannitol 1-phosphate + NAD+ <=> D-Fructose 6-phosphate + H+ + NADH | cytosol | 1.1.1.17 | UKC_RS15020 or UKC_RS08475 | -
Mannose-6-Phosphate Isomerase | D-Mannose 6-phosphate <=> D-Fructose 6-phosphate | cytosol | 5.3.1.8 | UKC_RS09265 | -
sorbitol-6-phosphate dehydrogenase | NAD+ + D-Sorbitol 6-phosphate <=> D-Fructose 6-phosphate + H+ + NADH | cytosol | 1.1.1.140 | UKC_RS19675 or UKC_RS19630 or UKC_RS05950 | -
Alpha-galactosidase (EC 3.2.1.22) | H2O + mannotriose (beta-1,4) <=> D-Galactose + Melibiose | cytosol | 3.2.1.22 | UKC_RS04345 or UKC_RS03800 or UKC_RS13865 | -
Phosphomannomutase | D-Mannose 1-phosphate <=> D-Mannose 6-phosphate | cytosol | 5.4.2.8 | UKC_RS06790 | -
L-rhamnose isomerase | L-Rhamnose <=> L-Rhamnulose | cytosol | 5.3.1.14 | UKC_RS20510 | -
rhamnulokinase | ATP + L-Rhamnulose => ADP + H+ + L-Rhamnulose 1-phosphate | cytosol | 2.7.1.5 | UKC_RS20505 | -
L-sorbose 1-phosphate reductase | NADPH + L-Sorbose 1-phosphate <=> NADP+ + D-Sorbitol 6-phosphate | cytosol | 1.1.1.- | UKC_RS05975 | -

Genes: UKC_RS14925, UKC_RS17775, UKC_RS03735, UKC_RS17960, UKC_RS14075, UKC_RS01325, UKC_RS18095, UKC_RS17670, UKC_RS15020, UKC_RS08475, UKC_RS09265, UKC_RS04345, UKC_RS03800, UKC_RS13865, UKC_RS06790, UKC_RS20510, UKC_RS20505, UKC_RS19685, UKC_RS20515, UKC_RS19675, UKC_RS19630, UKC_RS05950, UKC_RS05975

Subsystem: Fructose and mannose metabolism